A KEGG organism pathway
Organism: Fidelibacter multiformis (Prokaryotes > Bacteria > Fidelibacterota > Fidelibacter)
Derived from the reference map by orthology, which does not show that the pathway is active here.
Only part of this genome's gene assignments is listed here.

## Interactions and regulation (reference wiring, genes placed by orthology)
Cobamide coenzyme activates FMIA91_04660 [MUT].
Cobamide coenzyme binds meaB.
meaB binds FMIA91_04660 [MUT].

## Genes
metH (FMIA91_06140): 5-methyltetrahydrofolate--homocysteine methyltransferase [K00548; EC 2.1.1.13]
FMIA91_04660: methylmalonyl-CoA mutase family protein [K01847; EC 5.4.99.2]
meaB (FMIA91_04680): GTPase [K07588; EC 3.6.5.-]

Name of this pathway: Cobalamin transport and metabolism - Fidelibacter multiformis
KEGG pathway fml04980
Class: Organismal Systems > Digestive system
